Non-homologous end-joining - Tarenaya hassleriana (spider flower)
KEGG pathway thj03450
Organism: Tarenaya hassleriana (spider flower) (Eukaryotes > Plants > Eudicots > Caper family)
Genes are placed on KEGG's reference pathway by orthology. The organism may not use every step.
Class: Genetic Information Processing > Replication and repair

Nonhomologous end joining (NHEJ) eliminates DNA double-strand breaks (DSBs) by direct ligation. NHEJ involves binding of the KU heterodimer to double-stranded DNA ends, recruitment of DNA-PKcs (MRX complex in yeast), processing of ends, and recruitment of the DNA ligase IV (LIG4)-XRCC4 complex, which brings about ligation. A recent study shows that bacteria accomplish NHEJ using just two proteins (Ku and DNA ligase), whereas eukaryotes require many factors. NHEJ repairs DSBs at all stages of the cell cycle, bringing about the ligation of two DNA DSBs without the need for sequence homology, and so is error-prone.

## Genes
- 104812308: ATP-dependent DNA helicase 2 subunit KU70 [K10884]
- 104817247: ATP-dependent DNA helicase 2 subunit KU80 [K10885]
- 104816736: DNA polymerase lambda isoform X1 [K03512; EC 2.7.7.7, 4.2.99.-]
- 104817773: DNA ligase 4 isoform X1 [K10777; EC 6.5.1.1]
- 104808600: DNA repair protein XRCC4 [K10886]
- 104826172: DNA repair protein RAD50 isoform X1 [K10866; EC 3.6.-.-]
- 104813315: double-strand break repair protein MRE11 [K10865]
- 104818763: flap endonuclease 1 isoform X1 [K04799; EC 3.1.-.-]
